Organism: Dorcoceras hygrometricum
Source: PlantRegMap
Method: promoter scan with the factor's binding motif, no further support

Genes with the motif in their promoter (1066):
F511_38392, F511_23999, F511_15376, F511_33534, F511_46298, F511_30326, F511_25292, F511_36234, F511_27424, F511_15476, F511_39343, F511_40032, F511_29755, F511_19829, F511_33485, F511_23232, F511_16050, F511_26623, F511_45427, F511_02691, F511_21634, F511_11562, F511_12592, F511_30294, F511_21885,
F511_32757, F511_40565, F511_34706, F511_24145, F511_45364, F511_42066, F511_18063, F511_09668, F511_09758, F511_44649, F511_32126, F511_30781, F511_45465, F511_27470, F511_25288, F511_47275, F511_04928, F511_32711, F511_37997, F511_10865, F511_25077, F511_46440, F511_24820, F511_05904, F511_38793,
F511_23512, F511_09153, F511_12454, F511_32789, F511_37825, F511_20543, F511_25271, F511_41288, F511_42057, F511_27271, F511_20514, F511_28425, F511_26544, F511_03227, F511_43833, F511_20455, F511_27757, F511_33641, F511_42926, F511_45554, F511_29003, F511_33816, F511_09128, F511_43479, F511_01164,
F511_45828, F511_06381, F511_07569, F511_23899, F511_17347, F511_34749, F511_01018, F511_10630, F511_18851, F511_41296, F511_39601, F511_05083, F511_40628, F511_05608, F511_29902, F511_16480, F511_35621, F511_27441, F511_19208, F511_06679, F511_45397, F511_18363, F511_26060, F511_09162, F511_20175,
F511_27026, F511_16892, F511_36697, F511_13008, F511_16272, F511_05645, F511_45251, F511_22469, F511_14083, F511_01819, F511_39056, F511_21164, F511_28359, F511_43693, F511_12303, F511_28879, F511_34942, F511_11299, F511_32775, F511_26450, F511_06533, F511_32510, F511_40343, F511_14536, F511_38347,
F511_03062, F511_22947, F511_40726, F511_16532, F511_16653, F511_31814, F511_19380, F511_10834, F511_26062, F511_17079, F511_27463, F511_02429, F511_27210, F511_14283, F511_46275, F511_18695, F511_36926, F511_14475, F511_32287, F511_04640, F511_15769, F511_00591, F511_27070, F511_19663, F511_30443,
F511_43123, F511_21932, F511_31804, F511_42099, F511_45205, F511_21107, F511_38681, F511_41091, F511_39914, F511_19294, F511_37174, F511_21120, F511_34695, F511_28378, F511_30001, F511_20185, F511_39569, F511_14295, F511_44584, F511_15844, F511_45261, F511_06008, F511_47563, F511_45328, F511_30119,
F511_17479, F511_46967, F511_36355, F511_42092, F511_31452, F511_19359, F511_30420, F511_46018, F511_28289, F511_19789, F511_15318, F511_30837, F511_34578, F511_02573, F511_29125, F511_03184, F511_10100, F511_26987, F511_42797, F511_16751, F511_29440, F511_37526, F511_09141, F511_00410, F511_19155,
F511_18654, F511_01682, F511_18936, F511_15608, F511_44672, F511_23252, F511_15474, F511_31931, F511_34837, F511_23682, F511_11733, F511_30809, F511_41584, F511_33838, F511_18333, F511_17979, F511_44828, F511_19396, F511_26486, F511_10236, F511_38345, F511_37225, F511_19771, F511_17091, F511_14912,
F511_23037, F511_20098, F511_11030, F511_11842, F511_15347, F511_40987, F511_26617, F511_45118, F511_19250, F511_27047, F511_16820, F511_26251, F511_19484, F511_14534, F511_37648, F511_45416, F511_26387, F511_31251, F511_39348, F511_02505, F511_12989, F511_43670, F511_28776, F511_37836, F511_01365,
F511_43887, F511_40781, F511_30929, F511_23940, F511_35070, F511_43224, F511_38496, F511_40199, F511_03794, F511_12393, F511_17744, F511_32912, F511_41517, F511_33024, F511_08063, F511_30679, F511_43257, F511_15590, F511_02511, F511_37026, F511_38694, F511_29751, F511_26633, F511_30452, F511_01706,
F511_17046, F511_33437, F511_37783, F511_11431, F511_08667, F511_36584, F511_33035, F511_16986, F511_42109, F511_05614, F511_15526, F511_19525, F511_07163, F511_36844, F511_04986, F511_37383, F511_35725, F511_36935, F511_24121, F511_13784, F511_31460, F511_24179, F511_27995, F511_08318, F511_15781,
F511_21836, F511_00002, F511_10271, F511_05180, F511_02652, F511_42169, F511_41233, F511_02160, F511_30667, F511_36908, F511_28525, F511_15697, F511_18604, F511_07638, F511_17277, F511_45045, F511_05235, F511_26326, F511_35618, F511_44420, F511_12386, F511_13844, F511_30896, F511_29606, F511_30256,
F511_02916, F511_01055, F511_28003, F511_23394, F511_28523, F511_31379, F511_32409, F511_08567, F511_11966, F511_23987, F511_03274, F511_29838, F511_40841, F511_37622, F511_36263, F511_02298, F511_11003, F511_21346, F511_45189, F511_46473, F511_29209, F511_37420, F511_25142, F511_18869, F511_00468,
F511_23275, F511_29916, F511_31419, F511_11727, F511_32774, F511_38837, F511_29787, F511_27520, F511_12658, F511_43848, F511_29158, F511_21951, F511_46124, F511_23698, F511_29378, F511_46418, F511_08565, F511_05908, F511_17892, F511_24656, F511_46950, F511_29164, F511_25900, F511_22362, F511_39669,
F511_43049, F511_19761, F511_16917, F511_42706, F511_42745, F511_25265, F511_37066, F511_24027, F511_37572, F511_39754, F511_40729, F511_06706, F511_45027, F511_38210, F511_04999, F511_16842, F511_30224, F511_23324, F511_27952, F511_16791, F511_20609, F511_40235, F511_46901, F511_11015, F511_24447,
F511_39298, F511_16479, F511_20841, F511_45776, F511_01942, F511_38006, F511_03221, F511_29630, F511_15030, F511_39843, F511_35562, F511_39297, F511_18527, F511_26163, F511_33222, F511_42012, F511_16059, F511_02722, F511_18401, F511_44875, F511_32469, F511_16878, F511_02517, F511_28419, F511_16757,
F511_00013, F511_08880, F511_36818, F511_26799, F511_09473, F511_13738, F511_08804, F511_07666, F511_30768, F511_01994, F511_03508, F511_15688, F511_34249, F511_12810, F511_30977, F511_37804, F511_40670, F511_17953, F511_45308, F511_17952, F511_26374, F511_31887, F511_07781, F511_26761, F511_29781,
F511_14286, F511_30064, F511_41549, F511_15147, F511_19030, F511_19295, F511_38015, F511_06657, F511_39870, F511_07927, F511_15448, F511_37305, F511_36434, F511_31096, F511_01782, F511_27126, F511_07221, F511_27028, F511_10451, F511_43934, F511_28878, F511_21170, F511_37335, F511_06227, F511_37951,
F511_41655, F511_45250, F511_22235, F511_17661, F511_35505, F511_34612, F511_41200, F511_13106, F511_23964, F511_23908, F511_36492, F511_45654, F511_29890, F511_26665, F511_37113, F511_41869, F511_17391, F511_45867, F511_23549, F511_14128, F511_10243, F511_01129, F511_37544, F511_09285, F511_41647,
F511_00165, F511_27227, F511_21313, F511_07832, F511_30135, F511_47178, F511_46078, F511_07550, F511_01476, F511_23230, F511_34397, F511_13194, F511_30106, F511_00185, F511_14807, F511_35478, F511_14079, F511_24888, F511_05317, F511_33167, F511_22044, F511_16419, F511_37336, F511_31855, F511_39227,
F511_39788, F511_31843, F511_34230, F511_29865, F511_44186, F511_23640, F511_23510, F511_01111, F511_45565, F511_31405, F511_21237, F511_04528, F511_28606, F511_17548, F511_33875, F511_44070, F511_17348, F511_33494, F511_22015, F511_34900, F511_10172, F511_46413, F511_42014, F511_35970, F511_12288,
F511_45066, F511_22814, F511_24838, F511_09236, F511_46900, F511_22102, F511_45086, F511_13171, F511_44660, F511_01163, F511_45365, F511_34933, F511_26632, F511_10911, F511_25180, F511_00577, F511_39685, F511_38353, F511_38651, F511_38662, F511_46223, F511_43604, F511_20073, F511_29221, F511_27631,
F511_33536, F511_15747, F511_21978, F511_28651, F511_31803, F511_25004, F511_26218, F511_02152, F511_45267, F511_02151, F511_38231, F511_42424, F511_31507, F511_42436, F511_08666, F511_01426, F511_20155, F511_41169, F511_41403, F511_27927, F511_13028, F511_34104, F511_08589, F511_23735, F511_14713,
F511_39640, F511_22570, F511_23837, F511_34034, F511_42816, F511_42308, F511_43278, F511_12734, F511_40146, F511_16533, F511_28584, F511_17304, F511_12102, F511_17957, F511_02078, F511_08354, F511_14460, F511_33316, F511_16869, F511_10591, F511_26065, F511_44591, F511_44850, F511_20468, F511_00576,
F511_05526, F511_39137, F511_43009, F511_13295, F511_15658, F511_22215, F511_46537, F511_45611, F511_28907, F511_17162, F511_12958, F511_30083, F511_34065, F511_05708, F511_23840, F511_18096, F511_28549, F511_12811, F511_18665, F511_23768, F511_18805, F511_18811, F511_11859, F511_28309, F511_21376,
F511_32336, F511_30570, F511_11523, F511_10195, F511_30930, F511_29510, F511_38309, F511_15774, F511_35197, F511_10366, F511_02485, F511_02023, F511_07454, F511_29559, F511_42223, F511_42822, F511_39215, F511_42847, F511_15137, F511_26682, F511_27988, F511_31649, F511_39872, F511_00476, F511_06000,
F511_36594, F511_45037, F511_05992, F511_33818, F511_37655, F511_27476, F511_41799, F511_18580, F511_11721, F511_29748, F511_20759, F511_25917, F511_24768, F511_31410, F511_18217, F511_45674, F511_27064, F511_37429, F511_24931, F511_18816, F511_01403, F511_08351, F511_18621, F511_46188, F511_02713,
F511_14945, F511_20687, F511_21787, F511_16149, F511_38701, F511_30271, F511_28393, F511_12969, F511_41379, F511_02701, F511_21868, F511_22290, F511_33522, F511_01677, F511_19700, F511_14715, F511_01724, F511_41931, F511_32943, F511_35391, F511_20365, F511_38696, F511_31088, F511_07151, F511_09283,
F511_05880, F511_38425, F511_28311, F511_28020, F511_01763, F511_06893, F511_24422, F511_00297, F511_46485, F511_13403, F511_09097, F511_22435, F511_45595, F511_42575, F511_04816, F511_01633, F511_31679, F511_03997, F511_11339, F511_17656, F511_32870, F511_13105, F511_22314, F511_32325, F511_03567,
F511_18243, F511_15668, F511_14121, F511_24057, F511_44324, F511_43258, F511_23963, F511_18008, F511_36343, F511_22671, F511_24103, F511_25397, F511_15125, F511_02658, F511_43938, F511_03891, F511_25355, F511_37167, F511_18239, F511_33478, F511_38591, F511_08933, F511_30296, F511_06656, F511_19785,
F511_24052, F511_35400, F511_41766, F511_16768, F511_08709, F511_19518, F511_16009, F511_05311, F511_33547, F511_04480, F511_03388, F511_13629, F511_40856, F511_19615, F511_46767, F511_09818, F511_36564, F511_09820, F511_17154, F511_30651, F511_19399, F511_19543, F511_45171, F511_39295, F511_17670,
F511_33860, F511_28616, F511_15387, F511_22465, F511_35403, F511_28799, F511_37459, F511_41330, F511_13277, F511_10633, F511_08588, F511_07674, F511_28360, F511_17621, F511_46006, F511_33240, F511_02663, F511_32900, F511_44095, F511_33531, F511_33266, F511_41898, F511_09340, F511_29966, F511_39767,
F511_02986, F511_24414, F511_06716, F511_31681, F511_27799, F511_12223, F511_36046, F511_39351, F511_15493, F511_26603, F511_41493, F511_15075, F511_22771, F511_07929, F511_26601, F511_15457, F511_01077, F511_35553, F511_29934, F511_30751, F511_34588, F511_10317, F511_30642, F511_42686, F511_16550,
F511_46480, F511_26425, F511_20486, F511_06391, F511_33842, F511_44262, F511_19205, F511_31564, F511_40206, F511_46697, F511_06164, F511_29611, F511_06511, F511_12225, F511_42593, F511_12010, F511_14527, F511_09354, F511_39190, F511_28399, F511_43595, F511_39534, F511_32594, F511_15136, F511_17532,
F511_30830, F511_44332, F511_37780, F511_04000, F511_22279, F511_40435, F511_28373, F511_15470, F511_17056, F511_43225, F511_33301, F511_32914, F511_25294, F511_16365, F511_01861, F511_42722, F511_41696, F511_00328, F511_26634, F511_27784, F511_31493, F511_37360, F511_07528, F511_21927, F511_07212,
F511_43324, F511_34868, F511_24372, F511_44031, F511_19848, F511_12714, F511_16490, F511_23058, F511_35544, F511_43837, F511_41129, F511_43092, F511_08679, F511_34621, F511_21897, F511_13658, F511_23355, F511_18380, F511_19384, F511_01673, F511_02456, F511_24278, F511_37036, F511_03219, F511_40257,
F511_29499, F511_18279, F511_42265, F511_20479, F511_13567, F511_41665, F511_16493, F511_19229, F511_20834, F511_25602, F511_39595, F511_17742, F511_03858, F511_31827, F511_32992, F511_17961, F511_17379, F511_05424, F511_33325, F511_40059, F511_36390, F511_28052, F511_38567, F511_06914, F511_07479,
F511_19642, F511_17694, F511_18044, F511_44466, F511_27136, F511_44857, F511_15352, F511_15978, F511_23367, F511_17594, F511_07083, F511_43210, F511_06832, F511_23025, F511_15746, F511_06447, F511_30130, F511_16486, F511_12864, F511_24649, F511_29309, F511_36323, F511_15097, F511_39671, F511_28090,
F511_26979, F511_16635, F511_33927, F511_24769, F511_27592, F511_25689, F511_38497, F511_25983, F511_13113, F511_43177, F511_36327, F511_44077, F511_06636, F511_17775, F511_34105, F511_10809, F511_36002, F511_10913, F511_06948, F511_33404, F511_22516, F511_36746, F511_00040, F511_02795, F511_10833,
F511_11037, F511_14749, F511_16579, F511_34052, F511_21027, F511_14628, F511_03946, F511_21159, F511_03379, F511_36481, F511_13205, F511_05653, F511_28888, F511_19211, F511_06392, F511_27404, F511_39198, F511_18848, F511_26994, F511_33920, F511_32654, F511_40284, F511_34848, F511_03468, F511_06246,
F511_37660, F511_13682, F511_43218, F511_20968, F511_17888, F511_30726, F511_05364, F511_03179, F511_16084, F511_14099, F511_42508, F511_46121, F511_13238, F511_23721, F511_17090, F511_44581, F511_27419, F511_01133, F511_46325, F511_29547, F511_37387, F511_13510, F511_03805, F511_08224, F511_40996,
F511_36071, F511_25464, F511_18743, F511_09935, F511_00047, F511_31562, F511_26887, F511_05248, F511_03534, F511_27390, F511_11024, F511_02940, F511_24934, F511_35686, F511_17913, F511_07764

Regulon: F511_32070 targets
